IMP biosynthesis via de novo pathway in Enterococcus ureilyticus

Class: Purine metabolism. Proteins placed by automatic annotation (unreviewed entries).

Sub-pathway: IMP from 5-formamido-1-(5-phospho-D-ribosyl)imidazole-4-carboxamide
Step 1 of 1: IMP cyclohydrolase (EC 3.5.4.10); phosphoribosylaminoimidazolecarboxamide formyltransferase (EC 2.1.2.3). Genes: purH (BCR24_06060, A0A1E5HAK2)
  IMP + H2O = 5-formamido-1-(5-phospho-D-ribosyl)imidazole-4-carboxamide [RHEA:18445]
  (6R)-10-formyltetrahydrofolate + 5-amino-1-(5-phospho-beta-D-ribosyl)imidazole-4-carboxamide = 5-formamido-1-(5-phospho-D-ribosyl)imidazole-4-carboxamide + (6S)-5,6,7,8-tetrahydrofolate [RHEA:22192]

Sub-pathway: N(1)-(5-phospho-D-ribosyl)glycinamide from 5-phospho-alpha-D-ribose 1-diphosphate
Step 1 of 2: amidophosphoribosyltransferase (EC 2.4.2.14). Genes: purF (BCR24_06075, A0A1E5HA69)
  5-phospho-beta-D-ribosylamine + L-glutamate + diphosphate = 5-phospho-alpha-D-ribose 1-diphosphate + L-glutamine + H2O [RHEA:14905]
Step 2 of 2: phosphoribosylamine--glycine ligase (EC 6.3.4.13). Genes: purD (BCR24_06055, A0A1E5HAJ9)
  5-phospho-beta-D-ribosylamine + glycine + ATP = N(1)-(5-phospho-beta-D-ribosyl)glycinamide + ADP + phosphate + H(+) [RHEA:17453]

Sub-pathway: N(2)-formyl-N(1)-(5-phospho-D-ribosyl)glycinamide from N(1)-(5-phospho-D-ribosyl)glycinamide (10-formyl THF route)
Step 1 of 1: phosphoribosylglycinamide formyltransferase 1 (EC 2.1.2.2). Genes: purN (BCR24_06065, A0A1E5HA82)
  N(1)-(5-phospho-beta-D-ribosyl)glycinamide + (6R)-10-formyltetrahydrofolate = N(2)-formyl-N(1)-(5-phospho-beta-D-ribosyl)glycinamide + (6S)-5,6,7,8-tetrahydrofolate + H(+) [RHEA:15053]

Sub-pathway: 5-amino-1-(5-phospho-D-ribosyl)imidazole from N(2)-formyl-N(1)-(5-phospho-D-ribosyl)glycinamide
Step 1 of 2: phosphoribosylformylglycinamidine synthase (EC 6.3.5.3). Genes: purS (BCR24_06090, A0A1E5HAC6), purL (BCR24_06080, A0A1E5HB08)
  N(2)-formyl-N(1)-(5-phospho-beta-D-ribosyl)glycinamide + L-glutamine + ATP + H2O = 2-formamido-N(1)-(5-O-phospho-beta-D-ribosyl)acetamidine + L-glutamate + ADP + phosphate + H(+) [RHEA:17129]
Step 1 of 2: phosphoribosylformylglycinamidine synthase (EC 6.3.5.3); glutaminase (EC 3.5.1.2). Genes: purQ (BCR24_06085, A0A1E5HA70)
  N(2)-formyl-N(1)-(5-phospho-beta-D-ribosyl)glycinamide + L-glutamine + ATP + H2O = 2-formamido-N(1)-(5-O-phospho-beta-D-ribosyl)acetamidine + L-glutamate + ADP + phosphate + H(+) [RHEA:17129]
  L-glutamine + H2O = L-glutamate + NH4(+) [RHEA:15889]
Step 2 of 2: phosphoribosylformylglycinamidine cyclo-ligase (EC 6.3.3.1). Genes: purM (BCR24_06070, A0A1E5HA68)
  2-formamido-N(1)-(5-O-phospho-beta-D-ribosyl)acetamidine + ATP = 5-amino-1-(5-phospho-beta-D-ribosyl)imidazole + ADP + phosphate + H(+) [RHEA:23032]

Sub-pathway: 5-amino-1-(5-phospho-D-ribosyl)imidazole-4-carboxylate from 5-amino-1-(5-phospho-D-ribosyl)imidazole (N5-CAIR route)
Step 1 of 2: 5-(carboxyamino)imidazole ribonucleotide synthase (EC 6.3.4.18). Genes: purK (BCR24_06115, A0A1E5HAK6)
  5-amino-1-(5-phospho-beta-D-ribosyl)imidazole + hydrogencarbonate + ATP = 5-carboxyamino-1-(5-phospho-D-ribosyl)imidazole + ADP + phosphate + 2 H(+) [RHEA:19317]
Step 2 of 2: 5-(carboxyamino)imidazole ribonucleotide mutase (EC 5.4.99.18). Genes: purE (BCR24_06120, A0A1E5HA92)
  5-carboxyamino-1-(5-phospho-D-ribosyl)imidazole + H(+) = 5-amino-1-(5-phospho-D-ribosyl)imidazole-4-carboxylate [RHEA:13193]

Sub-pathway: 5-amino-1-(5-phospho-D-ribosyl)imidazole-4-carboxamide from 5-amino-1-(5-phospho-D-ribosyl)imidazole-4-carboxylate
Step 1 of 2: phosphoribosylaminoimidazolesuccinocarboxamide synthase (EC 6.3.2.6). Genes: purC (BCR24_06095, A0A1E5HA66)
  5-amino-1-(5-phospho-D-ribosyl)imidazole-4-carboxylate + L-aspartate + ATP = (2S)-2-[5-amino-1-(5-phospho-beta-D-ribosyl)imidazole-4-carboxamido]succinate + ADP + phosphate + 2 H(+) [RHEA:22628]
Step 2 of 2: adenylosuccinate lyase (EC 4.3.2.2). Genes: BCR24_06110 (A0A1E5HAL3)
  N(6)-(1,2-dicarboxyethyl)-AMP = fumarate + AMP [RHEA:16853]
  (2S)-2-[5-amino-1-(5-phospho-beta-D-ribosyl)imidazole-4-carboxamido]succinate = 5-amino-1-(5-phospho-beta-D-ribosyl)imidazole-4-carboxamide + fumarate [RHEA:23920]
